Organism: Homo sapiens

Components:
CASTOR2 (Cytosolic arginine sensor for mTORC1 subunit 2, UniProt A6NHX0)
SESN2 (Sestrin-2, UniProt P58004)
CASTOR1 (Cytosolic arginine sensor for mTORC1 subunit 1, UniProt Q8WTX7)
WDR24 (GATOR2 complex protein WDR24, UniProt Q96S15)
MIOS (GATOR2 complex protein MIOS, UniProt Q9NXC5)

hu.MAP: huMAP3_13302.1
Evidence: machine learning method evidence used in automatic assertion (ECO:0008004)

Complex: Predicted complex CASTOR1-CASTOR2-MIOS-SESN2 and others
Complex Portal accession: CPX-18745